# Cell division > cell cycle organisation > metaphase to anaphase transition > Anaphase-Promoting Complex/Cyclosome (APC/C)-dependent ubiquitination > APC/C E3 ubiquitin protein ligase complex > arc lamp subcomplex > component APC8

Organism: Lotus japonicus
Source: MapMan bin assignment (MapMan store resource 543)

Genes assigned to this bin (1):
- lotjagi3g1v0298300

Identifier: 13.2.4.1.1.2.4
Parent bin: Cell division > cell cycle organisation > metaphase to anaphase transition > Anaphase-Promoting Complex/Cyclosome (APC/C)-dependent ubiquitination > APC/C E3 ubiquitin protein ligase complex > arc lamp subcomplex
